A KEGG organism pathway
Organism: Streptomyces tendae (Prokaryotes > Bacteria > Actinomycetota > Streptomyces)
Genes are placed on KEGG's reference pathway by orthology. The organism may not use every step.
Only part of this genome's gene assignments is listed here.

Reactions:
* Benzyl alcohol => Benzaldehyde. Benzyl alcohol + NAD+ <=> Benzaldehyde + NADH + H+ (R01763, EC 1.1.1.90). Catalysed by aryl-alcohol dehydrogenase: F3L20_19465.

The pathway described above: Toluene degradation - Streptomyces tendae
KEGG pathway stee00623
Class: Metabolism > Xenobiotics biodegradation and metabolism
